Siroheme biosynthesis in Rhizobium sophoriradicis

Class: Porphyrin-containing compound metabolism. Proteins placed by automatic annotation (unreviewed entries).

Sub-pathway: sirohydrochlorin from precorrin-2
Step 1 of 1: precorrin-2 dehydrogenase (EC 1.3.1.76). Genes: cobA (CPT34_10305, A0A2A5KW12)
  precorrin-2 + NAD(+) = sirohydrochlorin + NADH + 2 H(+) [RHEA:15613]

Not placed at a step:
Other members. Genes: cobA (CPT34_01235, A0A2A5L107)
